Endoderm differentiation
Bos taurus pathway, WikiPathways WP2853
This pathway was inferred from Homo sapiens pathway WP2853.gpml (WP2853_r141621) with a 95.0% conversion rate.
Classified as: regulatory pathway

Model depicting endoderm specification based on the literature and highly enriched gene expression profiles via comparison across dozens of independent induced and embryonic pluripotent stem cell lines, following differentiation to multiple lineages (ectoderm, mesoderm, endoderm, embryoid body). The underlying genomic data can be obtained from 
www.synapse.org.

Proteins on this pathway have targeted assays available via the CPTAC Assay Portal.

Interactions:
- NOG is linked to BMP7
- BMP7 -> BMPR1A
- BMPR1A -> CTNNB1
- CTNNB1 is linked to NOTCH1
- CTNNB1 is linked to CDC73
- NOTCH1 is linked to CTNNB1
- CDC73 is linked to LEO1
- LEO1 is linked to CTNNB1
- LEO1 is linked to CDC73
- LEO1 is linked to RTF1
- RTF1 is linked to STAT1
- RTF1 is linked to PAF1
- RTF1 is linked to CDC73
- RTF1 is linked to CTR9
- STAT1 is linked to EXT1
- PAF1 is linked to CDC73
- PAF1 is linked to LEO1
- PAF1 is linked to RTF1
- CTR9 is linked to PAF1
- CTR9 is linked to CDC73
- CTR9 is linked to RTF1
- CER1 is linked to WNT8A
- TGFB1 is linked to SMAD3
- TGFB1 is linked to SMAD2
- TGFB1 -> SMAD4
- TGFB1 -> PTHLH
- SMAD3 is linked to NOTCH1
- SMAD3 is linked to RAB38
- SMAD3 is linked to DAB2
- SMAD3 -| APC
- SMAD3 is linked to EPB41L5
- SMAD3 is linked to SMAD2
- SMAD3 is linked to SMAD4
- SMAD3 is linked to CTNNB1
- SMAD3 is linked to FOXH1
- SMAD3 is linked to BPTF
- RAB38 is linked to SMAD2
- RAB38 is linked to SMAD4
- SMAD2 drives transcription or translation of NODAL
- SMAD2 is linked to DAB2
- SMAD2 is linked to EPB41L5
- SMAD2 is linked to SMAD4
- SMAD2 is linked to CTNNB1
- SMAD2 is linked to FOXH1
- SMAD2 is linked to BPTF
- SMAD2 drives transcription or translation of NANOG
- NODAL -> SMAD2
- SMAD4 -| APC
- SMAD4 is linked to SMAD3
- SMAD4 is linked to CTNNB1
- SMAD4 is linked to STAT1
- SMAD4 is linked to GATA6
- SMAD4 is linked to GATA4
- APC is linked to SMAD2
- APC is linked to CTNNB1
- GATA6 is linked to NKX2-1
- GATA6 is linked to GATA4
- NKX2-1 is linked to MIXL1
- GATA4 is linked to SMAD3
- GATA4 is linked to SMAD2
- GATA4 is linked to SMAD4
- FOXH1 drives transcription or translation of NODAL
- FOXH1 is linked to SMAD4
- FOXH1 drives transcription or translation of BPTF
- NANOG drives transcription or translation of NODAL
- NANOG is linked to GDF3
- NANOG drives transcription or translation of EOMES
- NANOG is linked to BPTF
- NANOG drives transcription or translation of POU5F1
- NANOG is linked to CDC73
- NANOG is linked to HOXA1
- POU5F1 is linked to LAMC1
- POU5F1 is linked to CTNNB1
- POU5F1 is linked to BPTF
- POU5F1 is linked to PAF1
- POU5F1 is linked to SOX2
- POU5F1 drives transcription or translation of NANOG
- POU5F1 is linked to CDC73
- POU5F1 is linked to LEO1
- POU5F1 is linked to OTX2
- SOX2 drives transcription or translation of DKK1
- SOX2 drives transcription or translation of NOTCH1
- SOX2 is linked to CTNNB1
- SOX2 drives transcription or translation of NKX2-1
- SOX2 is linked to PAF1
- SOX2 drives transcription or translation of NANOG
- SOX2 is linked to POU5F1
- SOX2 is linked to CDC73
- SOX2 is linked to LEO1
- SOX2 drives transcription or translation of PTHLH
- SOX2 is linked to CTR9
- SOX2 drives transcription or translation of ONECUT1
- ONECUT1 drives transcription or translation of FOXA2
- ONECUT1 is linked to NR3C1
- ONECUT1 -> HNF1B
- FOXA2 drives transcription or translation of SOX2
- FOXA2 drives transcription or translation of HHEX
- FOXA2 drives transcription or translation of SIAH2
- OTX2 is linked to MIXL1
- OTX2 is linked to FOXA2
- OTX2 is linked to LHX1
- LHX1 is linked to FOXA2
- HOXA1 is linked to PAX9
- PAX9 is linked to TBX21
- SFRP1 is linked to WNT8A
- WNT3 -> DKK1 (PMID 18403408)
- MIR653 -| MIR653 Targets (Induced in Stem Cells) (PLCH1, WDFY2, SESN1, DDAH1, PBX1, PARP8, HPRT1, TCF4, ACACA, TRERF1)
- MIR653 -| MIR653 Targets (Induced in Ectoderm) (WDFY2, PARP8, RGS10, CUL4B, SESN1, SCHIP1, PLCH1, TRIM5, CEP250, PBX1, SLC2A12, EMSY, ATP8B2, HPRT1, VAV3, TCF4)
- MIR373 -| MIR373 Targets (Induced in Stem Cells) (RARG, GRHL2, ASCC3, NABP2, ZNF462, MBTD1, TOX, TRERF1)
- MIR373 -| TOX3
- MAP2K3 is linked to SMAD3
- MAP2K3 is linked to SMAD2
- MAP2K3 is linked to SMAD4
- MIR375 -| MIR375 Targets (Induced in Stem Cells) (UBR5, SOX21, C1QBP, ZIC3, TRIM71, DNMT3B, WDHD1, JARID2, CTBP2, MTF2, ZIC5, AEBP2, NCAPG2, ZNF281, GRHL2, TET1)
- MIR375 -| MIR375 Targets (Induced in Ectoderm) (ELK4, DIP2A, PIAS1, CRTC1, AHDC1, PBX3, NLK, BCORL1, ZFHX4)
- MIR132 -| MIR132 Targets (Induced in Stem Cells) (SFMBT1, MBTD1, LRPPRC, TAF4B, TAF5, FOXO1, FOXN3, WWC1, AEBP2, SP4, RARG)
- MIR132 -| MIR132 Targets (Induced in Ectoderm) (BTAF1, ZFHX4, PAX3, ZBTB17)
- MIR141 -| MIR141 Targets (Induced in Stem Cells) (CDYL, NME1, RFX7, RARG, FOXN3, NAA15, MBTD1, CTBP2, CEBPZ, WWC1, PBX1, KDM4A, SP4, TCF7L1, ZNF462, MAD2L2, AEBP2, ASCC3, TCEAL2, GLI2)
- PRDM14 is linked to WNT8A
- HOXC11 is linked to SMAD3
- HOXC11 is linked to TBX21
- CAND1 is linked to TNRC6C
- TNRC6C is linked to PABPC1
- SOX7 is required for GATA6 (dashed line)
- SOX7 is required for GATA4 (dashed line)
- FOXA1 is linked to DUSP4
- DUSP4 is linked to APP
- ELAVL1 is linked to DUSP5
- EZH2 is linked to CTNNB1
- EZH2 drives transcription or translation of ONECUT1
- EZH2 drives transcription or translation of DUSP2
- JARID2 is linked to GATA4
- JARID2 drives transcription or translation of SOX17
- SOX17 -| LEF1
- SOX17 -| TCF7

Genes and proteins (145): STAT1, NANOG, CDYL, SFMBT1, UBR5, SOX21, C1QBP, BTAF1, ZIC3, PTHLH, EPB41L5, LAMC1, PRDM14, SMAD3, NME1, RTF1, RFX7, TGFB1, NODAL, RARG, BPTF, TRIM71, SOX17, FOXN3, GATA4, MBTD1, HNF1B, NAA15, PAX9, LRPPRC, LEO1, OTX2, CTBP2, CEBPZ, DAB2, WWC1, DNMT3B, SFRP1, GDF3, WDHD1, PBX1, KDM4A, NOTCH1, SP4, HOXA1, EXT1, PAF1, JARID2, PABPC1, EOMES, POU5F1, ONECUT1, TCF7L1, FOXA1, NKX2-1, CTNNB1, TCF7, MIXL1, ZNF462, CTR9, TAF4B, DUSP5, SMAD4, ZFHX4, TAF5, WNT8A, ELAVL1, MAD2L2, CER1, FOXA2, FOXO1, MTF2, DKK1, ZIC5, PAX3, APP, AEBP2, TNRC6C, BMPR1A, TBX21, SMAD2, NCAPG2, CAND1, BMP7, SOX2, ASCC3, NOG, ZBTB17, DUSP4, CDC73, ZNF281, LEF1, HOXC11, GRHL2, TCEAL2, HHEX, GATA6, TET1, GLI2, LHX1, MIR653, ELK4, DIP2A, PIAS1, CRTC1, AHDC1, PBX3, NLK, BCORL1, PLCH1, WDFY2, PARP8, SESN1, RGS10, CUL4B, DDAH1, NABP2, ELP4, SCHIP1, TRIM5, CEP250, PHF6, HPRT1, TCF4, TOX3, SLC2A12, ACACA, EMSY, TOX, TRERF1, ATP8B2, VAV3, MIR375, MIR141, MIR132, NR3C1, DUSP2, EZH2, FOXH1, SIAH2, RAB38, APC, SOX7, MAP2K3, WNT3

Diagram labels: Nucleus
Literature for components:
- DUSP2: PMID 23592794
- FOXH1: PMID 21741376
- SIAH2: PMID 24823357
- APC: PMID 20805471
- SOX7: PMID 15542856
- MAP2K3: PMID 22960178
References:
- Futaki et al. (2004) Sox7 plays crucial roles in parietal endoderm differentiation in F9 embryonal carcinoma cells through regulating Gata-4 and Gata-6 expression. Mol Cell Biol.. PMID 15542856
- Bourillot et al. (2009) Novel STAT3 target genes exert distinct roles in the inhibition of mesoderm and endoderm differentiation in cooperation with Nanog. Stem Cells. PMID 19544440
- Kang et al. (2014) Siah ubiquitin ligases modulate nodal signaling during zebrafish embryonic development. Molecules and Cells. PMID 24823357
- Putzke et al. (2010) Repression of Wnt signaling by a Fer-type nonreceptor tyrosine kinase. Proc Natl Acad Sci USA. PMID 20805471
- Kim et al. (2011) Chromatin and transcriptional signatures for Nodal signaling during endoderm formation in hESCs Developmental Biology. PMID 21741376
- Sui et al. (2012) FGF signaling via MAPK is required early and improves Activin A-induced definitive endoderm formation from human embryonic stem cells. Biochem Biophys Res Commun.. PMID 22960178
- Chappell et al. (2013) MYC/MAX control ERK signaling and pluripotency by regulation of dual-specificity phosphatases 2 and 7 Genes Dev. PMID 23592794
- Lewis SL et al. (2008) Dkk1 and Wnt3 interact to control head morphogenesis in the mouse. Development. PMID 18403408
- Tsuneyoshi et al. (2012) The SMAD2/3 corepressor SNON maintains pluripotency through selective repression of mesendodermal genes in human ES cells. Genes Dev.. PMID 23154981